Pantothenate/CoA biosynthesis in Euhalothece natronophila Z-M001

Genome GCF_007904085.1 (Cyanobacteriota); 7 of 13 orthologous groups present.

- PanB, Ketopantoate hydroxymethyltransferase (COG0413; EC 2.1.2.11): FRE64_RS07410 (WP_146295380.1, 258 aa)
  (6R)-5,10-methylene-5,6,7,8-tetrahydrofolate + 3-methyl-2-oxobutanoate + H2O = 2-dehydropantoate + (6S)-5,6,7,8-tetrahydrofolate
- PanE, Ketopantoate reductase (COG1893; EC 1.1.1.169): FRE64_RS14035 (WP_146296801.1, 310 aa)
  (R)-pantoate + NADP(+) = 2-dehydropantoate + NADPH + H(+)
- PanD, Aspartate 1-decarboxylase (COG0853; EC 4.1.1.11): FRE64_RS12005 (WP_146296459.1, 126 aa)
  L-aspartate + H(+) = beta-alanine + CO2
- PanC, Pantothenate synthetase (pantoate--beta-alanine ligase, AMP-forming) (COG0414; EC 6.3.2.1): FRE64_RS08675 (WP_146295610.1, 518 aa)
  (R)-pantoate + beta-alanine + ATP = (R)-pantothenate + AMP + diphosphate + H(+)
- CoaBC, Phosphopantothenoylcysteine synthetase (COG0452; EC 4.1.1.36;EC 6.3.2.5): FRE64_RS08530 (WP_146295576.1, 401 aa)
  N-[(R)-4-phosphopantothenoyl]-L-cysteine + H(+) = (R)-4'-phosphopantetheine + CO2; (R)-4'-phosphopantothenate + L-cysteine + CTP = N-[(R)-4-phosphopantothenoyl]-L-cysteine + CMP + diphosphate + H(+)
- CoaD, Phosphopantetheine adenylyltransferase (COG0669; EC 2.7.7.3): FRE64_RS10510 (WP_146296028.1, 191 aa)
  (R)-4'-phosphopantetheine + ATP + H(+) = 3'-dephospho-CoA + diphosphate
- CoaE, Dephospho-CoA kinase (COG0237; EC 2.7.1.24): FRE64_RS12470 (WP_146296540.1, 193 aa)
  3'-dephospho-CoA + ATP = ADP + CoA + H(+)
Not found in this genome: GadA (COG0076), aPPS (COG1701), CoaA (COG1072), PanK (COG5146), PoK (COG1829), CAB4 (COG1019)
